L-histidine biosynthesis in Leadbettera azotonutricia ZAS-9

Class: Amino-acid biosynthesis. Proteins placed by automatic annotation (unreviewed entries).

Sub-pathway: L-histidine from 5-phospho-alpha-D-ribose 1-diphosphate
Step 1 of 9: ATP phosphoribosyltransferase (EC 2.4.2.17). Genes: TREAZ_3231 (F5Y989)
  1-(5-phospho-beta-D-ribosyl)-ATP + diphosphate = 5-phospho-alpha-D-ribose 1-diphosphate + ATP [RHEA:18473]
Step 3 of 9: phosphoribosyl-AMP cyclohydrolase (EC 3.5.4.19); phosphoribosyl-ATP diphosphatase (EC 3.6.1.31). Genes: TREAZ_3235 (F5Y985)
  1-(5-phospho-beta-D-ribosyl)-5'-AMP + H2O = 1-(5-phospho-beta-D-ribosyl)-5-[(5-phospho-beta-D-ribosylamino)methylideneamino]imidazole-4-carboxamide [RHEA:20049]
  1-(5-phospho-beta-D-ribosyl)-ATP + H2O = 1-(5-phospho-beta-D-ribosyl)-5'-AMP + diphosphate + H(+) [RHEA:22828]
Step 5 of 9: imidazole glycerol-phosphate synthase (EC 4.3.2.10). Genes: hisF (TREAZ_3234, F5Y986)
  5-[(5-phospho-1-deoxy-D-ribulos-1-ylimino)methylamino]-1-(5-phospho-beta-D-ribosyl)imidazole-4-carboxamide + L-glutamine = D-erythro-1-(imidazol-4-yl)glycerol 3-phosphate + 5-amino-1-(5-phospho-beta-D-ribosyl)imidazole-4-carboxamide + L-glutamate + H(+) [RHEA:24793]
Step 5 of 9: imidazole glycerol-phosphate synthase (EC 4.3.2.10); glutaminase (EC 3.5.1.2). Genes: hisH (TREAZ_3233, F5Y987)
  5-[(5-phospho-1-deoxy-D-ribulos-1-ylimino)methylamino]-1-(5-phospho-beta-D-ribosyl)imidazole-4-carboxamide + L-glutamine = D-erythro-1-(imidazol-4-yl)glycerol 3-phosphate + 5-amino-1-(5-phospho-beta-D-ribosyl)imidazole-4-carboxamide + L-glutamate + H(+) [RHEA:24793]
  L-glutamine + H2O = L-glutamate + NH4(+) [RHEA:15889]
Step 6 of 9: imidazoleglycerol-phosphate dehydratase (EC 4.2.1.19). Genes: hisB (TREAZ_3232, F5Y988)
  D-erythro-1-(imidazol-4-yl)glycerol 3-phosphate = 3-(imidazol-4-yl)-2-oxopropyl phosphate + H2O [RHEA:11040]
Step 8 of 9: histidinol-phosphatase (EC 3.1.3.15). Genes: TREAZ_3142 (F5Y9X6)
  L-histidinol phosphate + H2O = L-histidinol + phosphate [RHEA:14465]
